Pathway: Lipoic acid metabolism - Prevotella fusca
KEGG pathway pfus00785
Organism: Prevotella fusca (Prokaryotes > Bacteria > Bacteroidota > Prevotella)
Derived from the reference map by orthology, which does not show that the pathway is active here.
Class: Metabolism > Metabolism of cofactors and vitamins

Glycine cleavage system (module M00621, complete in this genome):
1) Glycine + Lipoylprotein <=> [Protein]-S8-aminomethyldihydrolipoyllysine + CO2 (R03425, EC 1.4.4.2). Catalysed by glycine cleavage system P protein (glycine dehydrogenase) subunit 1: ADJ77_08400; glycine cleavage system P protein (glycine dehydrogenase) subunit 2: ADJ77_08395.
2) [Protein]-S8-aminomethyldihydrolipoyllysine + Tetrahydrofolate <=> Dihydrolipoylprotein + 5,10-Methylenetetrahydrofolate + Ammonia (R04125, EC 2.1.2.10). Catalysed by glycine cleavage system T protein (aminomethyltransferase): ADJ77_08410.
3) Dihydrolipoylprotein <=> Lipoylprotein. Dihydrolipoylprotein + NAD+ <=> Lipoylprotein + NADH + H+ (R03815, EC 1.8.1.4). Catalysed by dihydrolipoyl dehydrogenase: ADJ77_08390.
4) From the substrate of step 2: Glycine + Tetrahydrofolate => Ammonia + 5,10-Methylenetetrahydrofolate. Glycine + Tetrahydrofolate + NAD+ <=> 5,10-Methylenetetrahydrofolate + Ammonia + CO2 + NADH + H+ (R01221, EC 1.4.1.27). Catalysed by glycine cleavage system P protein (glycine dehydrogenase) subunit 1: ADJ77_08400; glycine cleavage system P protein (glycine dehydrogenase) subunit 2: ADJ77_08395; dihydrolipoyl dehydrogenase: ADJ77_08390; glycine cleavage system T protein (aminomethyltransferase): ADJ77_08410; glycine cleavage system H protein: ADJ77_08405.

Lipoic acid biosynthesis, plants and bacteria, octanoyl-ACP => dihydrolipoyl-E2/H (module M00881, partly present):
1) Octanoyl-[acp] => [Lipoyl-carrier protein E2]-N6-octanoyl-L-lysine. Reaction R12427. No gene is listed for this step.
2) [Lipoyl-carrier protein E2]-N6-octanoyl-L-lysine => Enzyme N6-(dihydrolipoyl)lysine. [Lipoyl-carrier protein E2]-N6-octanoyl-L-lysine + [Fe-S] cluster scaffold protein carrying a [4Fe-4S]2+ cluster + 2 S-Adenosyl-L-methionine + 2 Reduced [2Fe-2S] ferredoxin + 8 H+ <=> Enzyme N6-(dihydrolipoyl)lysine + [Fe-S] cluster scaffold protein + 2 Hydrogen sulfide + 4 Fe2+ + 2 L-Methionine + 2 5'-Deoxyadenosine + 2 Oxidized [2Fe-2S] ferredoxin (R12423, EC 2.8.1.8). Catalysed by lipoyl synthase: ADJ77_00480.
3) From the substrate of step 1: Octanoyl-[acp] => [Glycine cleavage system H]-N6-octanoyl-L-lysine. Reaction R12428. No gene is listed for this step.
4) [Glycine cleavage system H]-N6-octanoyl-L-lysine => Dihydrolipoylprotein. [Glycine cleavage system H]-N6-octanoyl-L-lysine + [Fe-S] cluster scaffold protein carrying a [4Fe-4S]2+ cluster + 2 S-Adenosyl-L-methionine + 2 Reduced [2Fe-2S] ferredoxin + 8 H+ <=> Dihydrolipoylprotein + [Fe-S] cluster scaffold protein + 2 Hydrogen sulfide + 4 Fe2+ + 2 L-Methionine + 2 5'-Deoxyadenosine + 2 Oxidized [2Fe-2S] ferredoxin (R12424, EC 2.8.1.8). Catalysed by lipoyl synthase: ADJ77_00480.

Further reactions:
* Enzyme N6-(dihydrolipoyl)lysine <=> Enzyme N6-(lipoyl)lysine. Enzyme N6-(dihydrolipoyl)lysine + NAD+ <=> Enzyme N6-(lipoyl)lysine + NADH + H+ (R07618, EC 1.8.1.4). Catalysed by dihydrolipoyl dehydrogenase: ADJ77_08390.

Modules complete in this genome:
* Glycine cleavage system (M00621)
* Pyruvate oxidation, pyruvate => acetyl-CoA (M00307)
